One subsystem of AGORA2 Mitsuokella multacida DSM 20544, a genome-scale metabolic model of Mitsuokella multacida DSM 20544, version 2.01: 255 reactions.
Reactions are grouped by the subsystem they have in other AGORA2 strains.

1. (R)-Acetoin diffusion extracellular to periplasm
   (R)-Acetoin [extracellular] ⇌ (R)-Acetoin [periplasm]

2. R acetoin diffusion, periplasmatic
   (R)-Acetoin [periplasm] ⇌ (R)-Acetoin [cytoplasm]

3. acetate diffusion extracellular to periplasm
   Acetate [extracellular] ⇌ Acetate [periplasm]

4. acetate transporter, periplasmatic
   Acetate [periplasm] ⇌ Acetate [cytoplasm]

5. Adenosylcobalamin diffusion extracellular to periplasm
   Adenosylcobalamin [extracellular] ⇌ Adenosylcobalamin [periplasm]

6. Adenosylcobalamin transport via ABC system, periplasmatic
   Adenosylcobalamin [periplasm] + ATP [cytoplasm] + H2O [cytoplasm] → Adenosylcobalamin [cytoplasm] + ADP [cytoplasm] + H+ [cytoplasm] + phosphate [cytoplasm]

7. 2-Oxoglutarate diffusion extracellular to periplasm
   2-Oxoglutarate [extracellular] ⇌ 2-Oxoglutarate [periplasm]

8. 2-oxoglutarate reversible transport via symport, periplasmatic
   2-Oxoglutarate [periplasm] + H+ [periplasm] ⇌ 2-Oxoglutarate [cytoplasm] + H+ [cytoplasm]

9. L-alanyl-L-aspartate diffusion extracellular to periplasm
   L-alanyl-L-aspartate [extracellular] ⇌ L-alanyl-L-aspartate [periplasm]

10. L-alanyl-L-aspartate transport via ABC system, periplasmatic
   L-alanyl-L-aspartate [periplasm] + ATP [cytoplasm] + H2O [cytoplasm] → ADP [cytoplasm] + L-alanyl-L-aspartate [cytoplasm] + H+ [cytoplasm] + phosphate [cytoplasm]

11. L-alanyl-L-glutamine diffusion extracellular to periplasm
   L-alanyl-L-glutamine [extracellular] ⇌ L-alanyl-L-glutamine [periplasm]

12. L-alanyl-L-glutamine transport via ABC system, periplasmatic
   L-alanyl-L-glutamine [periplasm] + ATP [cytoplasm] + H2O [cytoplasm] → ADP [cytoplasm] + L-alanyl-L-glutamine [cytoplasm] + H+ [cytoplasm] + phosphate [cytoplasm]

13. L-alanyl-L-glutamate diffusion extracellular to periplasm
   L-alanyl-L-glutamate [extracellular] ⇌ L-alanyl-L-glutamate [periplasm]

14. L-alanyl-L-glutamate transport via ABC system, periplasmatic
   L-alanyl-L-glutamate [periplasm] + ATP [cytoplasm] + H2O [cytoplasm] → ADP [cytoplasm] + L-alanyl-L-glutamate [cytoplasm] + H+ [cytoplasm] + phosphate [cytoplasm]

15. L-alanylglycine diffusion extracellular to periplasm
   L-alanylglycine [extracellular] ⇌ L-alanylglycine [periplasm]

16. L-alanylglycine transport via ABC system, periplasmatic
   L-alanylglycine [periplasm] + ATP [cytoplasm] + H2O [cytoplasm] → ADP [cytoplasm] + L-alanylglycine [cytoplasm] + H+ [cytoplasm] + phosphate [cytoplasm]

17. L-alanyl-L-histidine diffusion extracellular to periplasm
   L-alanyl-L-histidine [extracellular] ⇌ L-alanyl-L-histidine [periplasm]

18. L-alanyl-L-histidine transport via ABC system, periplasmatic
   L-alanyl-L-histidine [periplasm] + ATP [cytoplasm] + H2O [cytoplasm] → ADP [cytoplasm] + L-alanyl-L-histidine [cytoplasm] + H+ [cytoplasm] + phosphate [cytoplasm]

19. L-alanyl-L-leucine diffusion extracellular to periplasm
   L-alanyl-L-leucine [extracellular] ⇌ L-alanyl-L-leucine [periplasm]

20. L-alanyl-L-leucine transport via ABC system, periplasmatic
   L-alanyl-L-leucine [periplasm] + ATP [cytoplasm] + H2O [cytoplasm] → ADP [cytoplasm] + L-alanyl-L-leucine [cytoplasm] + H+ [cytoplasm] + phosphate [cytoplasm]

21. L-alanyl-L-threonine diffusion extracellular to periplasm
   L-alanyl-L-threonine [extracellular] ⇌ L-alanyl-L-threonine [periplasm]

22. L-alanyl-L-threonine transport via ABC system, periplasmatic
   L-alanyl-L-threonine [periplasm] + ATP [cytoplasm] + H2O [cytoplasm] → ADP [cytoplasm] + L-alanyl-L-threonine [cytoplasm] + H+ [cytoplasm] + phosphate [cytoplasm]

23. L-alanine diffusion extracellular to periplasm
   L-alanine [extracellular] ⇌ L-alanine [periplasm]

24. Alanine-Sodium symporter, periplasmatic
   L-alanine [periplasm] + Sodium [periplasm] ⇌ L-alanine [cytoplasm] + Sodium [cytoplasm]

25. Allantoin diffusion extracellular to periplasm
   Allantoin [extracellular] ⇌ Allantoin [periplasm]

26. Allatoin transport in via proton symport, periplasmatic
   Allantoin [periplasm] + H+ [periplasm] ⇌ Allantoin [cytoplasm] + H+ [cytoplasm]

27. L-arabinose diffusion extracellular to periplasm
   L-arabinose [extracellular] ⇌ L-arabinose [periplasm]

28. L-arabinose transport via ABC system, periplasmatic, EC 3.6.3.17
   L-arabinose [periplasm] + ATP [cytoplasm] + H2O [cytoplasm] → ADP [cytoplasm] + L-arabinose [cytoplasm] + H+ [cytoplasm] + phosphate [cytoplasm]

29. L-arabinose transport via proton symport, periplasmatic
   L-arabinose [periplasm] + H+ [periplasm] ⇌ L-arabinose [cytoplasm] + H+ [cytoplasm]

30. L-asparagine diffusion extracellular to periplasm
   L-asparagine [extracellular] ⇌ L-asparagine [periplasm]

31. L-asparagine reversible transport via proton symport, periplasmatic
   L-asparagine [periplasm] + H+ [periplasm] ⇌ L-asparagine [cytoplasm] + H+ [cytoplasm]

32. (R)-3-hydroxybutyrate diffusion extracellular to periplasm
   (R)-3-hydroxybutyrate [extracellular] ⇌ (R)-3-hydroxybutyrate [periplasm]

33. Transport of (R)-3-hydroxybutanoate [extraorganism-cytosol](passive), periplasmatic
   (R)-3-hydroxybutyrate [periplasm] ⇌ (R)-3-hydroxybutyrate [cytoplasm]

34. Biotin diffusion extracellular to periplasm
   Biotin [extracellular] ⇌ Biotin [periplasm]

35. Benzamide transport via proton symport, periplasm
   Benzamide [periplasm] + H+ [periplasm] ⇌ Benzamide [cytoplasm] + H+ [cytoplasm]

36. beta-glucuronidase reaction product export Benzoate, periplasmatic
   benzoate [cytoplasm] → benzoate [periplasm]

37. benzoate diffusion extracellular to periplasm
   benzoate [extracellular] ⇌ benzoate [periplasm]

38. calcium(2+) diffusion extracellular to periplasm, EC 3.6.3.8
   calcium(2+) [extracellular] ⇌ calcium(2+) [periplasm]

39. calcium transport via ABC system, periplasmatic, EC 3.6.3, 3.6.3.8
   ATP [cytoplasm] + calcium(2+) [periplasm] + H2O [cytoplasm] → ADP [cytoplasm] + calcium(2+) [cytoplasm] + H+ [cytoplasm] + phosphate [cytoplasm]

40. cadmium transport out via ABC system, periplasmatic
   ATP [cytoplasm] + Cadmium [cytoplasm] + H2O [cytoplasm] → ADP [cytoplasm] + Cadmium [periplasm] + H+ [cytoplasm] + phosphate [cytoplasm]

41. Cadmium diffusion extracellular to periplasm
   Cadmium [extracellular] ⇌ Cadmium [periplasm]

42. cellobiose diffusion extracellular to periplasm
   cellobiose [extracellular] ⇌ cellobiose [periplasm]

43. cellobiose transport via PEPPyr PTS, periplasmatic
   cellobiose [periplasm] + Phosphoenolpyruvate [cytoplasm] → 6-Phospho-beta-D-glucosyl-(1,4)-D-glucose [cytoplasm] + Pyruvate [cytoplasm]

44. L-cysteinylglycine diffusion extracellular to periplasm
   L-cysteinylglycine [extracellular] ⇌ L-cysteinylglycine [periplasm]

45. L-cysteinylglycine transport via ABC system, periplasmatic
   ATP [cytoplasm] + L-cysteinylglycine [periplasm] + H2O [cytoplasm] → ADP [cytoplasm] + L-cysteinylglycine [cytoplasm] + H+ [cytoplasm] + phosphate [cytoplasm]

46. Choline diffusion extracellular to periplasm
   Choline [extracellular] ⇌ Choline [periplasm]

47. choline transport via proton symport, reversible, periplasmatic
   Choline [periplasm] + H+ [periplasm] ⇌ Choline [cytoplasm] + H+ [cytoplasm]

48. Chloride diffusion extracellular to periplasm
   Chloride [extracellular] ⇌ Chloride [periplasm]

49. Major Facilitator(MFS) TCDB:2.A.1.14.6, periplasmatic
   Chloride [periplasm] ⇌ Chloride [cytoplasm]

50. carbon dioxide diffusion extracellular to periplasm
   CO2 [extracellular] ⇌ CO2 [periplasm]

51. CO2 Transporter via Diffusion, periplasmatic
   CO2 [periplasm] ⇌ CO2 [cytoplasm]

52. Co2+ diffusion extracellular to periplasm
   Co2+ [extracellular] ⇌ Co2+ [periplasm]

53. Cobalt transport via ABC system, periplasmatic
   ATP [cytoplasm] + Co2+ [periplasm] + H2O [cytoplasm] → ADP [cytoplasm] + Co2+ [cytoplasm] + H+ [cytoplasm] + phosphate [cytoplasm]

54. cytosine diffusion extracellular to periplasm
   cytosine [extracellular] ⇌ cytosine [periplasm]

55. cytosine transport in via proton symport, periplasmatic
   cytosine [periplasm] + H+ [periplasm] → cytosine [cytoplasm] + H+ [cytoplasm]

56. Cu2+ diffusion extracellular to periplasm
   Cu2+ [extracellular] ⇌ Cu2+ [periplasm]

57. Copper transport via ABC system, periplasmatic
   ATP [cytoplasm] + Cu2+ [periplasm] + H2O [cytoplasm] → ADP [cytoplasm] + Cu2+ [cytoplasm] + H+ [cytoplasm] + phosphate [cytoplasm]

58. Copper export via ATPase, periplasmatic
   ATP [cytoplasm] + Cu2+ [cytoplasm] + H2O [cytoplasm] → ADP [cytoplasm] + Cu2+ [periplasm] + H+ [cytoplasm] + phosphate [cytoplasm]

59. laurate diffusion extracellular to periplasm
   laurate [extracellular] ⇌ laurate [periplasm]

60. Fatty acid (dodecanoate) transport via facilitated irreversible diffusion, periplasmatic
   laurate [periplasm] ⇌ laurate [cytoplasm]

61. Dextrin diffusion extracellular to periplasm
   Dextrin [extracellular] ⇌ Dextrin [periplasm]

62. Dextrin uptake via ABC transporter, periplasmatic
   ATP [cytoplasm] + Dextrin [periplasm] + H2O [cytoplasm] → ADP [cytoplasm] + Dextrin [cytoplasm] + H+ [cytoplasm] + phosphate [cytoplasm]

63. Gemcitabine diffusion extracellular to periplasm
   Gemcitabine [extracellular] ⇌ Gemcitabine [periplasm]

64. Gemcitabine (2,2-difluorodeoxycytidine) Purine nucleoside ABC transporter, periplasmatic
   ATP [cytoplasm] + Gemcitabine [periplasm] + H2O [cytoplasm] → ADP [cytoplasm] + Gemcitabine [cytoplasm] + H+ [cytoplasm] + phosphate [cytoplasm]

65. 2,2-Difluorodeoxyuridine export, periplasmatic
   2,2-Difluorodeoxyuridine [cytoplasm] → 2,2-Difluorodeoxyuridine [periplasm]

66. 2,2-Difluorodeoxyuridine diffusion extracellular to periplasm
   2,2-Difluorodeoxyuridine [extracellular] ⇌ 2,2-Difluorodeoxyuridine [periplasm]

67. 2-deoxy-D-ribose diffusion extracellular to periplasm
   2-deoxy-D-ribose [extracellular] ⇌ 2-deoxy-D-ribose [periplasm]

68. Deoxyribose transport via ABC system, periplasmatic
   ATP [cytoplasm] + 2-deoxy-D-ribose [periplasm] + H2O [cytoplasm] → ADP [cytoplasm] + 2-deoxy-D-ribose [cytoplasm] + H+ [cytoplasm] + phosphate [cytoplasm]

69. Fe2+ diffusion extracellular to periplasm
   Fe2+ [extracellular] ⇌ Fe2+ [periplasm]

70. iron (II) transport via ABC system, periplasmatic
   ATP [cytoplasm] + Fe2+ [periplasm] + H2O [cytoplasm] → ADP [cytoplasm] + Fe2+ [cytoplasm] + H+ [cytoplasm] + phosphate [cytoplasm]

71. Fe3+ diffusion extracellular to periplasm
   Fe3+ [extracellular] ⇌ Fe3+ [periplasm]

72. iron (III) transport via ABC system, periplasmatic, EC 3.6.3.30
   ATP [cytoplasm] + Fe3+ [periplasm] + H2O [cytoplasm] → ADP [cytoplasm] + Fe3+ [cytoplasm] + H+ [cytoplasm] + phosphate [cytoplasm]

73. Folate Transport by ABCa11, periplasmatic
   ATP [cytoplasm] + Folate [cytoplasm] + H2O [cytoplasm] → ADP [cytoplasm] + Folate [periplasm] + H+ [cytoplasm] + phosphate [cytoplasm]

74. Folate diffusion extracellular to periplasm
   Folate [extracellular] ⇌ Folate [periplasm]

75. Formate diffusion extracellular to periplasm
   Formate [extracellular] ⇌ Formate [periplasm]

76. formate transport via diffusion, periplasmatic
   Formate [periplasm] ⇌ Formate [cytoplasm]

77. D-Fructose diffusion extracellular to periplasm
   D-Fructose [extracellular] ⇌ D-Fructose [periplasm]

78. D-fructose transport via PEP:Pyr PTS, periplasmatic
   D-Fructose [periplasm] + Phosphoenolpyruvate [cytoplasm] → D-Fructose 1-phosphate [cytoplasm] + Pyruvate [cytoplasm]

79. Fumarate diffusion extracellular to periplasm
   Fumarate [extracellular] ⇌ Fumarate [periplasm]

80. fumarate irreversible transport via symport, periplasmatic
   Fumarate [periplasm] + H+ [periplasm] → Fumarate [cytoplasm] + H+ [cytoplasm]

81. galactitol diffusion extracellular to periplasm
   galactitol [extracellular] ⇌ galactitol [periplasm]

82. Galactitol transport via PEP:Pyr PTS, periplasmatic
   galactitol [periplasm] + Phosphoenolpyruvate [cytoplasm] → Galactitol 1-phosphate [cytoplasm] + Pyruvate [cytoplasm]

83. D-Galactose diffusion extracellular to periplasm
   D-Galactose [extracellular] ⇌ D-Galactose [periplasm]

84. D-galactose transport via ABC system, periplasmatic, EC 3.6.3.17
   ATP [cytoplasm] + D-Galactose [periplasm] + H2O [cytoplasm] → ADP [cytoplasm] + D-Galactose [cytoplasm] + H+ [cytoplasm] + phosphate [cytoplasm]

85. Galactose Transport (Uniport), periplasmatic
   D-Galactose [periplasm] ⇌ D-Galactose [cytoplasm]

86. D-Galactose Transport via Proton Symport, periplasmatic
   D-Galactose [periplasm] + 2 H+ [periplasm] → D-Galactose [cytoplasm] + 2 H+ [cytoplasm]

87. D-glucose diffusion extracellular to periplasm
   D-glucose [extracellular] ⇌ D-glucose [periplasm]

88. D-glucose transport via ABC system, periplasmatic, EC 3.6.3.17
   ATP [cytoplasm] + D-glucose [periplasm] + H2O [cytoplasm] → ADP [cytoplasm] + D-glucose [cytoplasm] + H+ [cytoplasm] + phosphate [cytoplasm]

89. D-glucose transport via PEP:Pyr PTS, periplasmatic
   D-glucose [periplasm] + Phosphoenolpyruvate [cytoplasm] → D-Glucose 6-phosphate [cytoplasm] + Pyruvate [cytoplasm]

90. D-glucose transport in via proton symport, periplasmatic
   D-glucose [periplasm] + H+ [periplasm] → D-glucose [cytoplasm] + H+ [cytoplasm]

91. L-glutamine diffusion extracellular to periplasm
   L-glutamine [extracellular] ⇌ L-glutamine [periplasm]

92. L-glutamine transport via ABC system, periplasmatic, EC 3.6.3.21
   ATP [cytoplasm] + L-glutamine [periplasm] + H2O [cytoplasm] → ADP [cytoplasm] + L-glutamine [cytoplasm] + H+ [cytoplasm] + phosphate [cytoplasm]

93. L-glutamate diffusion extracellular to periplasm
   L-glutamate [extracellular] ⇌ L-glutamate [periplasm]

94. L-glutamate transport via proton symport, reversible, periplasmatic
   L-glutamate [periplasm] + H+ [periplasm] ⇌ L-glutamate [cytoplasm] + H+ [cytoplasm]

95. Major Facilitator (Mfs) Tcdb:2.A.18.6.3, periplasmatic
   L-glutamate [periplasm] + Sodium [periplasm] → L-glutamate [cytoplasm] + Sodium [cytoplasm]

96. Glycyl-L-asparagine diffusion extracellular to periplasm
   Glycyl-L-asparagine [extracellular] ⇌ Glycyl-L-asparagine [periplasm]

97. Glycyl-L-asparagine transport via ABC system, periplasmatic
   ATP [cytoplasm] + Glycyl-L-asparagine [periplasm] + H2O [cytoplasm] → ADP [cytoplasm] + Glycyl-L-asparagine [cytoplasm] + H+ [cytoplasm] + phosphate [cytoplasm]

98. Glycyl-L-aspartate diffusion extracellular to periplasm
   Glycyl-L-aspartate [extracellular] ⇌ Glycyl-L-aspartate [periplasm]

99. Glycyl-L-aspartate transport via ABC system, periplasmatic
   ATP [cytoplasm] + Glycyl-L-aspartate [periplasm] + H2O [cytoplasm] → ADP [cytoplasm] + Glycyl-L-aspartate [cytoplasm] + H+ [cytoplasm] + phosphate [cytoplasm]

100. Gly-Cys diffusion extracellular to periplasm
   Gly-Cys [extracellular] ⇌ Gly-Cys [periplasm]

101. Gly-Cys ABC transporter, periplasmatic
   ATP [cytoplasm] + Gly-Cys [periplasm] + H2O [cytoplasm] → ADP [cytoplasm] + Gly-Cys [cytoplasm] + H+ [cytoplasm] + phosphate [cytoplasm]

102. Glycyl-L-glutamine diffusion extracellular to periplasm
   Glycyl-L-glutamine [extracellular] ⇌ Glycyl-L-glutamine [periplasm]

103. Glycyl-L-glutamine transport via ABC system, periplasmatic
   ATP [cytoplasm] + Glycyl-L-glutamine [periplasm] + H2O [cytoplasm] → ADP [cytoplasm] + Glycyl-L-glutamine [cytoplasm] + H+ [cytoplasm] + phosphate [cytoplasm]

104. Glycyl-L-glutamate diffusion extracellular to periplasm
   Glycyl-L-glutamate [extracellular] ⇌ Glycyl-L-glutamate [periplasm]

105. Glycyl-L-glutamate transport via ABC system, periplasmatic
   ATP [cytoplasm] + Glycyl-L-glutamate [periplasm] + H2O [cytoplasm] → ADP [cytoplasm] + Glycyl-L-glutamate [cytoplasm] + H+ [cytoplasm] + phosphate [cytoplasm]

106. Glycylleucine diffusion extracellular to periplasm
   Glycylleucine [extracellular] ⇌ Glycylleucine [periplasm]

107. Transport of Glycylleucine by the Apical Pept1 Amino Acid Transporters, periplasmatic
   Glycylleucine [periplasm] + H+ [periplasm] → Glycylleucine [cytoplasm] + H+ [cytoplasm]

108. Glycyl-L-methionine diffusion extracellular to periplasm
   Glycyl-L-methionine [extracellular] ⇌ Glycyl-L-methionine [periplasm]

109. Glycyl-L-methionine transport via ABC system, periplasmatic
   ATP [cytoplasm] + Glycyl-L-methionine [periplasm] + H2O [cytoplasm] → ADP [cytoplasm] + Glycyl-L-methionine [cytoplasm] + H+ [cytoplasm] + phosphate [cytoplasm]

110. Glycylphenylalanine diffusion extracellular to periplasm
   Glycylphenylalanine [extracellular] ⇌ Glycylphenylalanine [periplasm]

111. Glycyl-L-phenylalanine transport via ABC system, periplasmatic
   ATP [cytoplasm] + Glycylphenylalanine [periplasm] + H2O [cytoplasm] → ADP [cytoplasm] + Glycylphenylalanine [cytoplasm] + H+ [cytoplasm] + phosphate [cytoplasm]

112. Glycylproline diffusion extracellular to periplasm
   Glycylproline [extracellular] ⇌ Glycylproline [periplasm]

113. Glycyl-L-proline transport via ABC system, periplasmatic
   ATP [cytoplasm] + Glycylproline [periplasm] + H2O [cytoplasm] → ADP [cytoplasm] + Glycylproline [cytoplasm] + H+ [cytoplasm] + phosphate [cytoplasm]

114. Glycyl-L-tyrosine diffusion extracellular to periplasm
   Glycyl-L-tyrosine [extracellular] ⇌ Glycyl-L-tyrosine [periplasm]

115. Glycyl-L-tyrosine transport via ABC system, periplasmatic
   ATP [cytoplasm] + Glycyl-L-tyrosine [periplasm] + H2O [cytoplasm] → ADP [cytoplasm] + Glycyl-L-tyrosine [cytoplasm] + H+ [cytoplasm] + phosphate [cytoplasm]

116. Water diffusion extracellular to periplasm
   H2O [extracellular] ⇌ H2O [periplasm]

117. H2O Transport via Diffusion, periplasmatic
   H2O [periplasm] ⇌ H2O [cytoplasm]

118. Mercury (Hg+2) ABC transporter, periplasmatic
   ATP [cytoplasm] + H2O [cytoplasm] + Hg2+ [cytoplasm] → ADP [cytoplasm] + H+ [cytoplasm] + Hg2+ [periplasm] + phosphate [cytoplasm]

119. Hg2+ diffusion extracellular to periplasm
   Hg2+ [extracellular] ⇌ Hg2+ [periplasm]

120. L-histidine diffusion extracellular to periplasm
   L-histidine [extracellular] ⇌ L-histidine [periplasm]

121. Transport of L-Histidine by Y+ Transporter, periplasmatic
   L-histidine [cytoplasm] ⇌ L-histidine [periplasm]

122. L histidine transport in via proton symport, periplasmatic
   H+ [periplasm] + L-histidine [periplasm] → H+ [cytoplasm] + L-histidine [cytoplasm]

123. Hypoxanthine diffusion extracellular to periplasm
   Hypoxanthine [extracellular] ⇌ Hypoxanthine [periplasm]

124. Hypoxanthine Transport, periplasmatic
   Hypoxanthine [periplasm] ⇌ Hypoxanthine [cytoplasm]

125. proton diffusion extracellular to periplasm
   H+ [extracellular] ⇌ H+ [periplasm]

126. L-isoleucine diffusion extracellular to periplasm
   L-isoleucine [extracellular] ⇌ L-isoleucine [periplasm]

127. L-isoleucine transport via ABC system, periplasmatic
   ATP [cytoplasm] + H2O [cytoplasm] + L-isoleucine [periplasm] → ADP [cytoplasm] + H+ [cytoplasm] + L-isoleucine [cytoplasm] + phosphate [cytoplasm]

128. Transport of L-Isoleucine  via Diffusion, periplasmatic
   L-isoleucine [periplasm] ⇌ L-isoleucine [cytoplasm]

129. L isoleucine transport in via proton symport, periplasmatic
   H+ [periplasm] + L-isoleucine [periplasm] → H+ [cytoplasm] + L-isoleucine [cytoplasm]

130. myo-inositol diffusion extracellular to periplasm
   myo-inositol [extracellular] ⇌ myo-inositol [periplasm]

131. Transport of Inositol via Proton Symport, periplasmatic
   H+ [periplasm] + myo-inositol [periplasm] ⇌ H+ [cytoplasm] + myo-inositol [cytoplasm]

132. potassium diffusion extracellular to periplasm
   potassium [extracellular] ⇌ potassium [periplasm]

133. potassium transport via uniport reversible (facilitated diffusion), periplasmatic
   potassium [periplasm] ⇌ potassium [cytoplasm]

134. potassium proton antiporter irreversible, periplasmatic
   H+ [periplasm] + potassium [cytoplasm] → H+ [cytoplasm] + potassium [periplasm]

135. Lactulose diffusion extracellular to periplasm
   Lactulose [extracellular] ⇌ Lactulose [periplasm]

136. Lactulose transport via proton symport, periplasmatic
   H+ [periplasm] + Lactulose [periplasm] ⇌ H+ [cytoplasm] + Lactulose [cytoplasm]

137. D-lactate diffusion extracellular to periplasm
   D-lactate [extracellular] ⇌ D-lactate [periplasm]

138. D-Lactate Transport via Proton Symport, periplasmatic
   H+ [periplasm] + D-lactate [periplasm] ⇌ H+ [cytoplasm] + D-lactate [cytoplasm]

139. L-lactate diffusion extracellular to periplasm
   L-lactate [extracellular] ⇌ L-lactate [periplasm]

140. L-Lactate Reversible Transport via Proton Symport, periplasmatic
   H+ [periplasm] + L-lactate [periplasm] ⇌ H+ [cytoplasm] + L-lactate [cytoplasm]

141. Lactose diffusion extracellular to periplasm
   Lactose [extracellular] ⇌ Lactose [periplasm]

142. lactose transport via ABC system (import), periplasmatic
   ATP [cytoplasm] + H2O [cytoplasm] + Lactose [periplasm] → ADP [cytoplasm] + H+ [cytoplasm] + Lactose [cytoplasm] + phosphate [cytoplasm]

143. L-leucine diffusion extracellular to periplasm
   L-leucine [extracellular] ⇌ L-leucine [periplasm]

144. L-leucine transport via ABC system, periplasmatic
   ATP [cytoplasm] + H2O [cytoplasm] + L-leucine [periplasm] → ADP [cytoplasm] + H+ [cytoplasm] + L-leucine [cytoplasm] + phosphate [cytoplasm]

145. L-leucine reversible transport via proton symport, periplasmatic
   H+ [periplasm] + L-leucine [periplasm] ⇌ H+ [cytoplasm] + L-leucine [cytoplasm]

146. Maltose diffusion extracellular to periplasm
   Maltose [extracellular] ⇌ Maltose [periplasm]

147. maltose transport via ABC system, periplasmatic, EC 3.6.3.19
   ATP [cytoplasm] + H2O [cytoplasm] + Maltose [periplasm] → ADP [cytoplasm] + H+ [cytoplasm] + Maltose [cytoplasm] + phosphate [cytoplasm]

148. maltose transport via PEP:Pyr PTS, periplasmatic
   Maltose [periplasm] + Phosphoenolpyruvate [cytoplasm] → Maltose 6-phosphate [cytoplasm] + Pyruvate [cytoplasm]

149. (S)-malate(2-) diffusion extracellular to periplasm
   L-malate [extracellular] ⇌ L-malate [periplasm]

150. na1[c]/malate symporter, periplasmatic
   L-malate [periplasm] + Sodium [periplasm] ⇌ L-malate [cytoplasm] + Sodium [cytoplasm]

151. L malate transport in via proton symport, periplasmatic
   H+ [periplasm] + L-malate [periplasm] → H+ [cytoplasm] + L-malate [cytoplasm]

152. mannotriose (beta-1,4) diffusion extracellular to periplasm
   mannotriose (beta-1,4) [extracellular] ⇌ mannotriose (beta-1,4) [periplasm]

153. mannotriose transport via ABC transporter, periplasmatic
   ATP [cytoplasm] + H2O [cytoplasm] + mannotriose (beta-1,4) [periplasm] → ADP [cytoplasm] + H+ [cytoplasm] + mannotriose (beta-1,4) [cytoplasm] + phosphate [cytoplasm]

154. D-Mannose diffusion extracellular to periplasm
   D-Mannose [extracellular] ⇌ D-Mannose [periplasm]

155. D-mannose transport via PEP:Pyr PTS, periplasmatic
   D-Mannose [periplasm] + Phosphoenolpyruvate [cytoplasm] → D-Mannose 6-phosphate [cytoplasm] + Pyruvate [cytoplasm]

156. Melibiose diffusion extracellular to periplasm
   Melibiose [extracellular] ⇌ Melibiose [periplasm]

157. melibiose transport via ABC system (import), periplasmatic
   ATP [cytoplasm] + H2O [cytoplasm] + Melibiose [periplasm] → ADP [cytoplasm] + H+ [cytoplasm] + Melibiose [cytoplasm] + phosphate [cytoplasm]

158. L-methionyl-L-alanine diffusion extracellular to periplasm
   L-methionyl-L-alanine [extracellular] ⇌ L-methionyl-L-alanine [periplasm]

159. L-methionyl-L-alanine transport via ABC system, periplasmatic
   ATP [cytoplasm] + H2O [cytoplasm] + L-methionyl-L-alanine [periplasm] → ADP [cytoplasm] + H+ [cytoplasm] + L-methionyl-L-alanine [cytoplasm] + phosphate [cytoplasm]

160. L-methionine-R-sulfoxide diffusion extracellular to periplasm
   L-methionine-R-sulfoxide [extracellular] ⇌ L-methionine-R-sulfoxide [periplasm]

161. L-methionine R-oxide transport via ABC system, periplasmatic
   ATP [cytoplasm] + H2O [cytoplasm] + L-methionine-R-sulfoxide [periplasm] → ADP [cytoplasm] + H+ [cytoplasm] + L-methionine-R-sulfoxide [cytoplasm] + phosphate [cytoplasm]

162. L-Methionine Sulfoxide diffusion extracellular to periplasm
   L-Methionine Sulfoxide [extracellular] ⇌ L-Methionine Sulfoxide [periplasm]

163. L-methionine S-oxide transport via ABC system, periplasmatic
   ATP [cytoplasm] + H2O [cytoplasm] + L-Methionine Sulfoxide [periplasm] → ADP [cytoplasm] + H+ [cytoplasm] + L-Methionine Sulfoxide [cytoplasm] + phosphate [cytoplasm]

164. D-Methionine diffusion extracellular to periplasm
   D-Methionine [extracellular] ⇌ D-Methionine [periplasm]

165. D-methionine transport via ABC system, periplasmatic
   ATP [cytoplasm] + H2O [cytoplasm] + D-Methionine [periplasm] → ADP [cytoplasm] + H+ [cytoplasm] + D-Methionine [cytoplasm] + phosphate [cytoplasm]

166. L-methionine diffusion extracellular to periplasm
   L-methionine [extracellular] ⇌ L-methionine [periplasm]

167. L-methionine transport via ABC system, periplasmatic
   ATP [cytoplasm] + H2O [cytoplasm] + L-methionine [periplasm] → ADP [cytoplasm] + H+ [cytoplasm] + L-methionine [cytoplasm] + phosphate [cytoplasm]

168. magnesium diffusion extracellular to periplasm
   magnesium [extracellular] ⇌ magnesium [periplasm]

169. magnesium transport via ABC system, periplasmatic
   ATP [cytoplasm] + H2O [cytoplasm] + magnesium [periplasm] → ADP [cytoplasm] + H+ [cytoplasm] + magnesium [cytoplasm] + phosphate [cytoplasm]

170. Menaquinone Secretion/ Uptake (Menaquinone 8), periplasmatic
   Menaquinone 8 [cytoplasm] ⇌ Menaquinone 8 [periplasm]

171. Menaquinone 8 diffusion extracellular to periplasm
   Menaquinone 8 [extracellular] ⇌ Menaquinone 8 [periplasm]

172. Mn2+ diffusion extracellular to periplasm
   Mn2+ [extracellular] ⇌ Mn2+ [periplasm]

173. manganese transport via ABC system, periplasmatic
   ATP [cytoplasm] + H2O [cytoplasm] + Mn2+ [periplasm] → ADP [cytoplasm] + H+ [cytoplasm] + Mn2+ [cytoplasm] + phosphate [cytoplasm]

174. D-Mannitol diffusion extracellular to periplasm
   D-Mannitol [extracellular] ⇌ D-Mannitol [periplasm]

175. mannitol transport via PEP:Pyr PTS, periplasmatic
   D-Mannitol [periplasm] + Phosphoenolpyruvate [cytoplasm] → D-Mannitol 1-phosphate [cytoplasm] + Pyruvate [cytoplasm]

176. Sodium diffusion extracellular to periplasm
   Sodium [extracellular] ⇌ Sodium [periplasm]

177. sodium transport out via proton antiport, periplasmatic
   H+ [periplasm] + Sodium [cytoplasm] → H+ [cytoplasm] + Sodium [periplasm]

178. Transport of Ammonium ion, periplasmatic
   Ammonium [periplasm] ⇌ Ammonium [cytoplasm]

179. Ammonium diffusion extracellular to periplasm
   Ammonium [extracellular] ⇌ Ammonium [periplasm]

180. NMN diffusion extracellular to periplasm
   NMN [extracellular] ⇌ NMN [periplasm]

181. NMN permease, periplasmatic
   NMN [periplasm] → NMN [cytoplasm]

182. Nitrite diffusion extracellular to periplasm
   Nitrite [extracellular] ⇌ Nitrite [periplasm]

183. nitrite transport in via proton symport, irreversible, periplasmatic
   H+ [periplasm] + Nitrite [periplasm] → H+ [cytoplasm] + Nitrite [cytoplasm]

184. nitrate transport in via nitrite antiport, periplasmatic
   Nitrite [cytoplasm] + Nitrate [periplasm] → Nitrite [periplasm] + Nitrate [cytoplasm]

185. Nitrate diffusion extracellular to periplasm
   Nitrate [extracellular] ⇌ Nitrate [periplasm]

186. nitrate transport in via proton symport, periplasmatic
   H+ [periplasm] + Nitrate [periplasm] → H+ [cytoplasm] + Nitrate [cytoplasm]

187. O2 diffusion extracellular to periplasm
   O2 [extracellular] ⇌ O2 [periplasm]

188. O2 Transport (Diffusion), periplasmatic
   O2 [periplasm] ⇌ O2 [cytoplasm]

189. Lead diffusion extracellular to periplasm
   Lead [extracellular] ⇌ Lead [periplasm]

190. Lead (Pb+2) ABC transporter, periplasmatic
   ATP [cytoplasm] + H2O [cytoplasm] + Lead [cytoplasm] → ADP [cytoplasm] + H+ [cytoplasm] + Lead [periplasm] + phosphate [cytoplasm]

191. p-Cresol diffusion extracellular to periplasm
   p-Cresol [extracellular] ⇌ p-Cresol [periplasm]

192. p-cresol transport via proton symport, periplasmatic
   H+ [periplasm] + p-Cresol [periplasm] ⇌ H+ [cytoplasm] + p-Cresol [cytoplasm]

193. L-phenylalanine diffusion extracellular to periplasm
   L-phenylalanine [extracellular] ⇌ L-phenylalanine [periplasm]

194. L-phenylalanine reversible transport via proton symport, periplasmatic
   H+ [periplasm] + L-phenylalanine [periplasm] ⇌ H+ [cytoplasm] + L-phenylalanine [cytoplasm]

195. phosphate transport via ABC system, periplasmatic
   ATP [cytoplasm] + H2O [cytoplasm] + phosphate [periplasm] → ADP [cytoplasm] + H+ [cytoplasm] + 2 phosphate [cytoplasm]

196. Transport of Orthophosphate, periplasmatic
   H+ [periplasm] + phosphate [periplasm] ⇌ H+ [cytoplasm] + phosphate [cytoplasm]

197. hydrogenphosphate diffusion extracellular to periplasm
   phosphate [extracellular] ⇌ phosphate [periplasm]

198. (R)-Pantothenate diffusion extracellular to periplasm
   (R)-Pantothenate [extracellular] ⇌ (R)-Pantothenate [periplasm]

199. Pantothenate sodium symporter, periplasmatic
   Sodium [periplasm] + (R)-Pantothenate [periplasm] → Sodium [cytoplasm] + (R)-Pantothenate [cytoplasm]

200. Diphosphate exporter, periplasmatic
   Diphosphate [cytoplasm] → Diphosphate [periplasm]

201. Diphosphate diffusion extracellular to periplasm
   Diphosphate [extracellular] ⇌ Diphosphate [periplasm]

202. L-proline diffusion extracellular to periplasm
   L-proline [extracellular] ⇌ L-proline [periplasm]

203. proline transporter, periplasmatic
   Sodium [periplasm] + L-proline [periplasm] ⇌ Sodium [cytoplasm] + L-proline [cytoplasm]

204. Putrescine diffusion extracellular to periplasm
   Putrescine [extracellular] ⇌ Putrescine [periplasm]

205. Putrescine-ABC transport, periplasmatic, EC 3.6.3.31
   ATP [cytoplasm] + H2O [cytoplasm] + Putrescine [periplasm] → ADP [cytoplasm] + H+ [cytoplasm] + phosphate [cytoplasm] + Putrescine [cytoplasm]

206. Pyridoxamine diffusion extracellular to periplasm
   Pyridoxamine [extracellular] ⇌ Pyridoxamine [periplasm]

207. Transport of Pyridoxamine via Diffusion, periplasmatic
   Pyridoxamine [periplasm] ⇌ Pyridoxamine [cytoplasm]

208. Pyridoxine diffusion extracellular to periplasm
   Pyridoxine [extracellular] ⇌ Pyridoxine [periplasm]

209. Pyridoxine transport via ECF transporter, periplasmatic
   ATP [cytoplasm] + H2O [cytoplasm] + Pyridoxine [periplasm] → ADP [cytoplasm] + H+ [cytoplasm] + phosphate [cytoplasm] + Pyridoxine [cytoplasm]

210. Transport of Pyridoxine via Diffusion, periplasmatic
   Pyridoxine [periplasm] ⇌ Pyridoxine [cytoplasm]

211. Pyridoxal diffusion extracellular to periplasm
   Pyridoxal [extracellular] ⇌ Pyridoxal [periplasm]

212. Transport of Pyridoxal , periplasmatic
   Pyridoxal [periplasm] ⇌ Pyridoxal [cytoplasm]

213. Raffinose diffusion extracellular to periplasm
   Raffinose [extracellular] ⇌ Raffinose [periplasm]

214. raffinose transport via ABC system (import), periplasmatic
   ATP [cytoplasm] + H2O [cytoplasm] + Raffinose [periplasm] → ADP [cytoplasm] + H+ [cytoplasm] + phosphate [cytoplasm] + Raffinose [cytoplasm]

215. D-ribose diffusion extracellular to periplasm
   D-ribose [extracellular] ⇌ D-ribose [periplasm]

216. D-ribose transport via ABC system, periplasmatic, EC 3.6.3.17
   ATP [cytoplasm] + H2O [cytoplasm] + D-ribose [periplasm] → ADP [cytoplasm] + H+ [cytoplasm] + phosphate [cytoplasm] + D-ribose [cytoplasm]

217. D-ribose transport out via ABC system, periplasmatic
   ATP [cytoplasm] + H2O [cytoplasm] + D-ribose [cytoplasm] → ADP [cytoplasm] + H+ [cytoplasm] + phosphate [cytoplasm] + D-ribose [periplasm]

218. Salicin diffusion extracellular to periplasm
   Salicin [extracellular] ⇌ Salicin [periplasm]

219. salicin transport via PEP:Pyr PTS, periplasmatic
   Phosphoenolpyruvate [cytoplasm] + Salicin [periplasm] → Pyruvate [cytoplasm] + Salicin 6-phosphate [cytoplasm]

220. D-glucitol diffusion extracellular to periplasm
   D-glucitol [extracellular] ⇌ D-glucitol [periplasm]

221. D sorbitol transport via PEPPyr PTS, periplasmatic
   Phosphoenolpyruvate [cytoplasm] + D-glucitol [periplasm] → Pyruvate [cytoplasm] + D-Sorbitol 6-phosphate [cytoplasm]

222. sulfate diffusion extracellular to periplasm
   sulfate [extracellular] ⇌ sulfate [periplasm]

223. sulfate transport in via proton symport, periplasmatic
   H+ [periplasm] + sulfate [periplasm] ⇌ H+ [cytoplasm] + sulfate [cytoplasm]

224. Spermidine diffusion extracellular to periplasm
   Spermidine [extracellular] ⇌ Spermidine [periplasm]

225. spermidine transport via ABC system, periplasmatic, EC 3.6.3.31
   ATP [cytoplasm] + H2O [cytoplasm] + Spermidine [periplasm] → ADP [cytoplasm] + H+ [cytoplasm] + phosphate [cytoplasm] + Spermidine [cytoplasm]

226. starch, structure 1 (1,6-{7[1,4-Glc], 4[1,4-Glc]}) diffusion extracellular to periplasm
   starch, structure 1 (1,6-{7[1,4-Glc], 4[1,4-Glc]}) [extracellular] ⇌ starch, structure 1 (1,6-{7[1,4-Glc], 4[1,4-Glc]}) [periplasm]

227. starch, structure 2 (1,6-{2[1,4-Glc], [1,4-Glc]}) diffusion extracellular to periplasm
   starch, structure 2 (1,6-{2[1,4-Glc], [1,4-Glc]}) [extracellular] ⇌ starch, structure 2 (1,6-{2[1,4-Glc], [1,4-Glc]}) [periplasm]

228. Stachyose diffusion extracellular to periplasm
   Stachyose [extracellular] ⇌ Stachyose [periplasm]

229. stachyose transport via ABC system (import), periplasmatic
   ATP [cytoplasm] + H2O [cytoplasm] + Stachyose [periplasm] → ADP [cytoplasm] + H+ [cytoplasm] + phosphate [cytoplasm] + Stachyose [cytoplasm]

230. Succinate diffusion extracellular to periplasm
   Succinate [extracellular] ⇌ Succinate [periplasm]

231. succinate transport via proton symport, periplasmatic
   H+ [periplasm] + Succinate [periplasm] ⇌ H+ [cytoplasm] + Succinate [cytoplasm]

232. Sucrose diffusion extracellular to periplasm
   Sucrose [extracellular] ⇌ Sucrose [periplasm]

233. sucrose transport via PEP:Pyr PTS, periplasmatic
   Phosphoenolpyruvate [cytoplasm] + Sucrose [periplasm] → Pyruvate [cytoplasm] + Sucrose 6-phosphate [cytoplasm]

234. Thiamin diffusion extracellular to periplasm
   Thiamin [extracellular] ⇌ Thiamin [periplasm]

235. thiamine transport via ABC system, periplasmatic
   ATP [cytoplasm] + H2O [cytoplasm] + Thiamin [periplasm] → ADP [cytoplasm] + H+ [cytoplasm] + phosphate [cytoplasm] + Thiamin [cytoplasm]

236. Thiamine Transport in via Proton Antiport, periplasmatic
   H+ [cytoplasm] + Thiamin [periplasm] ⇌ H+ [periplasm] + Thiamin [cytoplasm]

237. L-tryptophan diffusion extracellular to periplasm
   L-tryptophan [extracellular] ⇌ L-tryptophan [periplasm]

238. L-tryptophan reversible transport via proton symport, periplasmatic
   H+ [periplasm] + L-tryptophan [periplasm] ⇌ H+ [cytoplasm] + L-tryptophan [cytoplasm]

239. tetradecanoate (n-C14:0) diffusion extracellular to periplasm
   tetradecanoate (n-C14:0) [extracellular] ⇌ tetradecanoate (n-C14:0) [periplasm]

240. Tetradecanoate (Transport), periplasmatic
   tetradecanoate (n-C14:0) [periplasm] ⇌ tetradecanoate (n-C14:0) [cytoplasm]

241. L-tyrosine diffusion extracellular to periplasm
   L-tyrosine [extracellular] ⇌ L-tyrosine [periplasm]

242. L-tyrosine reversible transport via proton symport, periplasmatic
   H+ [periplasm] + L-tyrosine [periplasm] ⇌ H+ [cytoplasm] + L-tyrosine [cytoplasm]

243. uracil diffusion extracellular to periplasm
   uracil [extracellular] ⇌ uracil [periplasm]

244. uracil transport in via proton symport, periplasmatic
   H+ [periplasm] + uracil [periplasm] → H+ [cytoplasm] + uracil [cytoplasm]

245. L-valine diffusion extracellular to periplasm
   L-valine [extracellular] ⇌ L-valine [periplasm]

246. L-valine transport via ABC system, periplasmatic
   ATP [cytoplasm] + H2O [cytoplasm] + L-valine [periplasm] → ADP [cytoplasm] + H+ [cytoplasm] + phosphate [cytoplasm] + L-valine [cytoplasm]

247. L-Valine Transport via Diffusion (Extracellular to Cytosol), periplasmatic
   L-valine [periplasm] ⇌ L-valine [cytoplasm]

248. L valine transport in via proton symport, periplasmatic
   H+ [periplasm] + L-valine [periplasm] → H+ [cytoplasm] + L-valine [cytoplasm]

249. Xanthine diffusion extracellular to periplasm
   Xanthine [extracellular] ⇌ Xanthine [periplasm]

250. xanthine transport in via proton symport, periplasmatic
   H+ [periplasm] + Xanthine [periplasm] → H+ [cytoplasm] + Xanthine [cytoplasm]

251. aldehydo-D-xylose diffusion extracellular to periplasm
   aldehydo-D-xylose [extracellular] ⇌ aldehydo-D-xylose [periplasm]

252. D-xylose transport via ABC system, periplasmatic
   ATP [cytoplasm] + H2O [cytoplasm] + aldehydo-D-xylose [periplasm] → ADP [cytoplasm] + H+ [cytoplasm] + phosphate [cytoplasm] + aldehydo-D-xylose [cytoplasm]

253. D-Xylose Reversible Transport, periplasmatic
   aldehydo-D-xylose [periplasm] ⇌ aldehydo-D-xylose [cytoplasm]

254. Zinc diffusion extracellular to periplasm
   Zinc [extracellular] ⇌ Zinc [periplasm]

255. zinc transport via ABC system, periplasmatic, EC 3.6.3.5
   ATP [cytoplasm] + H2O [cytoplasm] + Zinc [periplasm] → ADP [cytoplasm] + H+ [cytoplasm] + phosphate [cytoplasm] + Zinc [cytoplasm]

Subsystem: Transport, periplasmatic